# Glutathione metabolism - Pseudonaja textilis (eastern brown snake)
KEGG pathway ptex00480
Organism: Pseudonaja textilis (eastern brown snake) (Eukaryotes > Animals > Reptiles > Squamata)
The steps and any description are KEGG's general ones. This genome's genes are matched to them by orthology.
Class: Metabolism > Metabolism of other amino acids

## Glutathione biosynthesis, glutamate => glutathione (module M00118, complete in this genome)
Step 1: L-Glutamate => gamma-L-Glutamyl-L-cysteine. ATP + L-Glutamate + L-Cysteine <=> ADP + Orthophosphate + gamma-L-Glutamyl-L-cysteine (R00894, EC 6.3.2.2). Catalysed by glutamate---cysteine ligase catalytic subunit: GCLC (113432922); glutamate---cysteine ligase regulatory subunit: GCLM (113436132).
Step 2: gamma-L-Glutamyl-L-cysteine => Glutathione. ATP + gamma-L-Glutamyl-L-cysteine + Glycine <=> ADP + Orthophosphate + Glutathione (R00497, EC 6.3.2.3). Catalysed by glutathione synthase: GSS (113434466).

## Further reactions
- gamma-L-Glutamyl-L-cysteine => L-Cysteine + 5-Oxoproline. gamma-L-Glutamyl-L-cysteine <=> 5-Oxoproline + L-Cysteine (R02743, EC 4.3.2.9). Catalysed by gamma-glutamylcyclotransferase: GGCT (113447525).
- 5-Oxoproline => L-Glutamate. ATP + 5-Oxoproline + 2 H2O <=> ADP + Orthophosphate + L-Glutamate (R00251, EC 3.5.2.9). Catalysed by 5-oxoprolinase (ATP-hydrolysing): OPLAH (113450619).
- NADPH + Glutathione disulfide => NADP+ + Glutathione. 2 Glutathione + NADP+ <=> Glutathione disulfide + NADPH + H+ (R00115, EC 1.8.1.7). Catalysed by glutathione reductase (NADPH): GSR (113444179).
- Glutathione => Glutathione disulfide. Hydrogen peroxide + 2 Glutathione <=> Glutathione disulfide + 2 H2O (R00274, EC 1.11.1.9). Catalysed by glutathione peroxidase: GPX3 (113433821), GPX7 (113440668), GPX2 (113441194), GPX8 (113446818), GPX1 (113454432).
- Glutathione => Cys-Gly + L-Glutamate. Glutathione + H2O <=> Cys-Gly + L-Glutamate (R00494, EC 3.4.19.13). Catalysed by gamma-glutamyltranspeptidase / glutathione hydrolase: GGT7 (113434441), 113436888; gamma-glutamyltranspeptidase / glutathione hydrolase / leukotriene-C4 hydrolase: GGT1 (113447032), GGT5 (113447033).
- Cys-Gly => Glycine + L-Cysteine. Cys-Gly + H2O <=> L-Cysteine + Glycine (R00899, EC 3.4.11.1, 3.4.11.2). Catalysed by aminopeptidase N: ANPEP (113441976); cytosol aminopeptidase: LAP3 (113435734).
- Glutathione + L-Amino acid => (5-L-Glutamyl)-L-amino acid + Cys-Gly. Glutathione + L-Amino acid <=> Cys-Gly + (5-L-Glutamyl)-L-amino acid (R01262, EC 2.3.2.2). Catalysed by gamma-glutamyltranspeptidase / glutathione hydrolase: GGT7, 113436888; gamma-glutamyltranspeptidase / glutathione hydrolase / leukotriene-C4 hydrolase: GGT1, GGT5.
- (5-L-Glutamyl)-L-amino acid <=> 5-Oxoproline + L-Amino acid (R03749, EC 4.3.2.9). Catalysed by gamma-glutamylcyclotransferase: GGCT.
- Glutathione => Glutathione disulfide. Insulin + 2 Glutathione <=> Reduced insulin + Glutathione disulfide (R02824, EC 1.8.4.2). Catalysed by protein-disulfide reductase (glutathione): TXNDC12 (113440651).
- Glutathione => Glutathione disulfide. Lipid hydroperoxide + 2 Glutathione <=> Lipid + Glutathione disulfide + 2 H2O (R03167, EC 1.11.1.12). Catalysed by phospholipid-hydroperoxide glutathione peroxidase: GPX4 (113452253).
- RX + Glutathione => R-S-Glutathione. RX + Glutathione <=> Halide + R-S-Glutathione (R03522, EC 2.5.1.18). Catalysed by glutathione S-transferase: 113432927, 113432929, 113432930, MGST3 (113438167), GSTO1 (113439090), 113440686, 113440709, MGST1 (113444706), 113447069, 113447101, 113453893, 113453894; glutathione S-transferase P: GSTP1 (113450209); glutathione transferase: LANCL1 (113440916).
- R-S-Glutathione => R-S-Cysteinylglycine + L-Glutamate. R-S-Glutathione + H2O <=> R-S-Cysteinylglycine + L-Glutamate (R03916, EC 2.3.2.2). Catalysed by gamma-glutamyltranspeptidase / glutathione hydrolase: GGT7, 113436888; gamma-glutamyltranspeptidase / glutathione hydrolase / leukotriene-C4 hydrolase: GGT1, GGT5.
- R-S-Cysteinylglycine => S-Substituted L-cysteine + Glycine. R-S-Cysteinylglycine + H2O <=> S-Substituted L-cysteine + Glycine (R04951, EC 3.4.11.1, 3.4.11.2). Catalysed by aminopeptidase N: ANPEP; cytosol aminopeptidase: LAP3.
- S-Substituted L-cysteine + Acetyl-CoA => S-Substituted N-acetyl-L-cysteine. Acetyl-CoA + S-Substituted L-cysteine <=> CoA + S-Substituted N-acetyl-L-cysteine (R04950, EC 2.3.1.80). Catalysed by N-acetyltransferase 8: 113452862.
- Glutathione => Glutathione disulfide. Protein dithiol + Glutathione disulfide <=> Protein disulfide + 2 Glutathione (R03915, EC 1.8.4.2). Catalysed by protein-disulfide reductase (glutathione): TXNDC12.
- Glutathione <=> Cys-Gly + 5-Oxoproline (R11861, EC 4.3.2.7). Catalysed by glutathione-specific gamma-glutamylcyclotransferase: CHAC2 (113433425), CHAC1 (113438624).
- Glutathione => Glutathione disulfide. 2 Glutathione + ROOH <=> Glutathione disulfide + H2O + ROH (R12578, EC 1.11.1.27). Catalysed by peroxiredoxin 6: PRDX6 (113438127).
- Spermidine => Spermine. S-Adenosylmethioninamine + Spermidine <=> 5'-Methylthioadenosine + Spermine (R02869, EC 2.5.1.22). Catalysed by spermine synthase: SMS (113445210).
- Tryparedoxin => Tryparedoxin disulfide. 2'-Deoxyribonucleoside diphosphate + Tryparedoxin disulfide + H2O <=> Ribonucleoside diphosphate + Tryparedoxin (R08363, EC 1.17.4.1). Catalysed by ribonucleoside-diphosphate reductase subunit M1: RRM1 (113450433); ribonucleoside-diphosphate reductase subunit M2: RRM2B (113438235), RRM2 (113455242).
- Trypanothione => Trypanothione disulfide. 2'-Deoxyribonucleoside diphosphate + Trypanothione disulfide + H2O <=> Ribonucleoside diphosphate + Trypanothione (R08364, EC 1.17.4.1). Catalysed by ribonucleoside-diphosphate reductase subunit M1: RRM1; ribonucleoside-diphosphate reductase subunit M2: RRM2B, RRM2.
- NADP+ => NADPH. Isocitrate + NADP+ <=> 2-Oxoglutarate + CO2 + NADPH + H+ (R00267, EC 1.1.1.42). Catalysed by isocitrate dehydrogenase: IDH1 (113441012), IDH2 (113441969).
- NADP+ => NADPH. 6-Phospho-D-gluconate + NADP+ <=> D-Ribulose 5-phosphate + CO2 + NADPH + H+ (R01528, EC 1.1.1.44). Catalysed by 6-phosphogluconate dehydrogenase: PGD (113446246).
- NADP+ => NADPH. beta-D-Glucose 6-phosphate + NADP+ <=> D-Glucono-1,5-lactone 6-phosphate + NADPH + H+ (R02736, EC 1.1.1.363, 1.1.1.49). Catalysed by glucose-6-phosphate 1-dehydrogenase: G6PD (113443419).
- L-Ornithine => Putrescine. L-Ornithine <=> Putrescine + CO2 (R00670, EC 4.1.1.17). Catalysed by ornithine decarboxylase: ODC1 (113432978).
- Putrescine => Spermidine. S-Adenosylmethioninamine + Putrescine <=> 5'-Methylthioadenosine + Spermidine (R01920, EC 2.5.1.16). Catalysed by spermidine synthase: SRM (113446280).
- Cadaverine => Aminopropylcadaverine. S-Adenosylmethioninamine + Cadaverine <=> 5'-Methylthioadenosine + Aminopropylcadaverine (R08359, EC 2.5.1.16). Catalysed by spermidine synthase: SRM.

## Modules complete in this genome
- Glutathione biosynthesis, glutamate => glutathione (M00118)
